Organism: Calamus simplicifolius
Source: MapMan bin assignment (PLAZA 5.0)

Genes assigned to this bin (4):
CALSI_Maker00030054, CALSI_Maker00026988, CALSI_Maker00004452, CALSI_Maker00002300

MapMan bin: RNA processing > organelle machinery > pre-mRNA splicing > mitochondrial RNA splicing > group-II intron splicing > type-I splicing factor (nMAT1/2)
Identifier: 16.11.4.2.1.2
Parent bin: RNA processing > organelle machinery > pre-mRNA splicing > mitochondrial RNA splicing > group-II intron splicing
